Spermidine biosynthesis in Streptomyces turgidiscabies Car8

Class: Amine and polyamine biosynthesis. Proteins placed by automatic annotation (unreviewed entries).

Sub-pathway: spermidine from putrescine
Step 1 of 1: spermidine synthase (EC 2.5.1.16). Genes: speE (STRTUCAR8_05175, L7EXT6)
  S-adenosyl 3-(methylsulfanyl)propylamine + putrescine = S-methyl-5'-thioadenosine + spermidine + H(+) [RHEA:12721]
